Organism: Penicillium nordicum. Proteins placed by automatic annotation (unreviewed entries).

Other members. Genes: ACN38_g11784 (A0A0M8NUA1), ACN38_g10319 (A0A0M8NWL4), ACN38_g8533 (A0A0M8NX21), ACN38_g7025 (A0A0M8P2B6), ACN38_g4394 (A0A0M8P435), ACN38_g3482 (A0A0M8P5M3), ACN38_g2123 (A0A0M8P7J0), ACN38_g6194 (A0A0M8P8I7), ACN38_g3774 (A0A0M8PBL1), ACN38_g1515 (A0A0M8PFD3), ACN38_g10695 (A0A0M9WBE5), ACN38_g9469 (A0A0M9WCK4), ACN38_g8464 (A0A0M9WDJ0), ACN38_g6890 (A0A0M9WEW7), ACN38_g5583 (A0A0M9WG36), ACN38_g9006 (A0A0N0RY63), ACN38_g1292 (A0A0N0RZX0)

Pathway: glycosylphosphatidylinositol-anchor biosynthesis (glycolipid biosynthesis) in Penicillium nordicum.
